UMP biosynthesis via salvage pathway in Acrocarpospora macrocephala

Class: Pyrimidine metabolism. Proteins placed by automatic annotation (unreviewed entries).

Sub-pathway: UMP from uracil
Step 1 of 1: uracil phosphoribosyltransferase (EC 2.4.2.9). Genes: upp (Amac_014250, A0A5M3WHP9)
  UMP + diphosphate = 5-phospho-alpha-D-ribose 1-diphosphate + uracil [RHEA:13017]
